# Vesicle trafficking > Golgi-ER retrograde trafficking > Coat protein I (COPI) coatomer machinery > coat protein complex

Organism: Lactuca sativa
Source: MapMan bin assignment (PLAZA 5.0)

Vesicle trafficking > Golgi-ER retrograde trafficking > Coat protein I (COPI) coatomer machinery > coat protein complex > subunit alpha (3):
- Lsat_1_v5_gn_0_34441
- Lsat_1_v5_gn_1_16420
- Lsat_1_v5_gn_4_116501

Vesicle trafficking > Golgi-ER retrograde trafficking > Coat protein I (COPI) coatomer machinery > coat protein complex > subunit beta2 (5):
Lsat_1_v5_gn_9_73420, Lsat_1_v5_gn_8_94381, Lsat_1_v5_gn_5_130021, Lsat_1_v5_gn_1_34861, Lsat_1_v5_gn_4_103400

Vesicle trafficking > Golgi-ER retrograde trafficking > Coat protein I (COPI) coatomer machinery > coat protein complex > subunit epsilon (2):
- Lsat_1_v5_gn_1_86700
- Lsat_1_v5_gn_7_31180

Vesicle trafficking > Golgi-ER retrograde trafficking > Coat protein I (COPI) coatomer machinery > coat protein complex > cargo adaptor F-subcomplex (11):
- Lsat_1_v5_gn_1_113340
- Lsat_1_v5_gn_1_35740
- Lsat_1_v5_gn_1_50861
- Lsat_1_v5_gn_2_24380
- Lsat_1_v5_gn_2_65680
- Lsat_1_v5_gn_3_66800
- Lsat_1_v5_gn_5_118681
- Lsat_1_v5_gn_5_135500
- Lsat_1_v5_gn_7_30780
- Lsat_1_v5_gn_7_89100
- Lsat_1_v5_gn_8_126200

Identifier: 22.2.1.1
Parent bin: Vesicle trafficking > Golgi-ER retrograde trafficking > Coat protein I (COPI) coatomer machinery
Child terms with annotated genes: Vesicle trafficking > Golgi-ER retrograde trafficking > Coat protein I (COPI) coatomer machinery > coat protein complex > subunit alpha (3); Vesicle trafficking > Golgi-ER retrograde trafficking > Coat protein I (COPI) coatomer machinery > coat protein complex > subunit beta2 (5); Vesicle trafficking > Golgi-ER retrograde trafficking > Coat protein I (COPI) coatomer machinery > coat protein complex > subunit epsilon (2); Vesicle trafficking > Golgi-ER retrograde trafficking > Coat protein I (COPI) coatomer machinery > coat protein complex > cargo adaptor F-subcomplex (11)
